Organism: Pigmentiphaga kullae. Proteins placed by automatic annotation (unreviewed entries).

Sub-pathway: ADP-L-glycero-beta-D-manno-heptose from D-glycero-beta-D-manno-heptose 7-phosphate
Step 4 of 4: ADP-glyceromanno-heptose 6-epimerase (EC 5.1.3.20). Genes: hldD (EV675_4478, A0A4Q7NFL5)
  ADP-D-glycero-beta-D-manno-heptose = ADP-L-glycero-beta-D-manno-heptose [RHEA:17577]

Pathway: ADP-L-glycero-beta-D-manno-heptose biosynthesis (nucleotide-sugar biosynthesis) in Pigmentiphaga kullae.
